Organism: Marchantia polymorpha
Source: MapMan bin assignment (PLAZA 5.0)

Nitrogen assimilation (45):
Mapoly0183s0004, Mapoly0023s0052, Mapoly0112s0029, Mapoly0023s0133, Mapoly3414s0001, Mapoly0020s0050, Mapoly0068s0077, Mapoly0020s0038, Mapoly0020s0036, Mapoly1563s0001, Mapoly0020s0049, Mapoly0015s0092, Mapoly0088s0058, Mapoly0173s0020, Mapoly1022s0001, Mapoly0217s0004, Mapoly0086s0054, Mapoly0088s0055, Mapoly0010s0062, Mapoly0032s0051, Mapoly0020s0037, Mapoly0404s0001, Mapoly0020s0039, Mapoly0217s0002, Mapoly0148s0042,
Mapoly0020s0047, Mapoly0005s0209, Mapoly0131s0030, Mapoly0020s0045, Mapoly0054s0098, Mapoly1609s0001, Mapoly0020s0046, Mapoly0172s0019, Mapoly0020s0043, Mapoly0020s0044, Mapoly0002s0330, Mapoly0001s0131, Mapoly0054s0096, Mapoly0020s0040, Mapoly0020s0041, Mapoly0020s0042, Mapoly1022s0002, Mapoly0103s0068, Mapoly0127s0009, Mapoly0023s0027

Sulfur assimilation (6):
Mapoly0001s0168, Mapoly0004s0050, Mapoly0142s0006, Mapoly0149s0024, Mapoly0151s0024, Mapoly0154s0046

Phosphorus assimilation (20):
Mapoly0002s0123, Mapoly0156s0009, Mapoly0195s0005, Mapoly0026s0066, Mapoly0156s0010, Mapoly0195s0006, Mapoly0080s0076, Mapoly0773s0001, Mapoly0129s0007, Mapoly0067s0070, Mapoly0067s0075, Mapoly0068s0040, Mapoly0009s0085, Mapoly0067s0073, Mapoly0125s0037, Mapoly0044s0127, Mapoly0067s0074, Mapoly0195s0008, Mapoly0002s0301, Mapoly0195s0007

Metal homeostasis (46):
Mapoly1204s0001, Mapoly0047s0057, Mapoly0093s0090, Mapoly0056s0043, Mapoly0100s0033, Mapoly0002s0287, Mapoly0025s0143, Mapoly0044s0057, Mapoly0854s0001, Mapoly0135s0045, Mapoly0087s0013, Mapoly0150s0019, Mapoly1790s0001, Mapoly1441s0001, Mapoly0403s0001, Mapoly0193s0016, Mapoly0089s0055, Mapoly0193s0015, Mapoly0010s0023, Mapoly1583s0001, Mapoly0098s0029, Mapoly0102s0022, Mapoly0040s0112, Mapoly0114s0001, Mapoly2108s0001,
Mapoly0034s0053, Mapoly0049s0087, Mapoly0049s0027, Mapoly0059s0068, Mapoly0013s0019, Mapoly0116s0023, Mapoly0193s0013, Mapoly0049s0007, Mapoly0011s0052, Mapoly0010s0024, Mapoly0047s0055, Mapoly0033s0165, Mapoly0008s0031, Mapoly0193s0014, Mapoly0021s0025, Mapoly0025s0044, Mapoly0011s0109, Mapoly0107s0025, Mapoly0043s0144, Mapoly0006s0054, Mapoly0058s0015

MapMan bin: Nutrient uptake
Identifier: 25
Child terms with annotated genes: Nutrient uptake > nitrogen assimilation (45); Nutrient uptake > sulfur assimilation (6); Nutrient uptake > phosphorus assimilation (20); Nutrient uptake > metal homeostasis (46)
